Tricarboxylic acid cycle in Sebaldella termitidis ATCC 33386

Class: Carbohydrate metabolism. Proteins placed by automatic annotation (unreviewed entries).

Other members. Genes: Sterm_2153 (D1AK91), Sterm_2155 (D1AK93)
